# Non-homologous end-joining - Fragilariopsis cylindrus
KEGG pathway fcy03450
Organism: Fragilariopsis cylindrus (Eukaryotes > Protists > Stramenopiles > Diatoms)
Projected from a reference pathway through KEGG orthologs, so not all of it need apply to this organism.
Only part of this genome's gene assignments is listed here.
Class: Genetic Information Processing > Replication and repair

[Genes]
  FEN-1 (FRACYDRAFT_206746): PIN domain-like protein [K04799; EC 3.1.-.-]
  Mre11a (FRACYDRAFT_275781): DNA repair exonuclease [K10865]
  Ku70 (FRACYDRAFT_235894): SPOC domain-like protein [K10884]
  Ku80 (FRACYDRAFT_240046): SPOC domain-like protein [K10885]
